Pathway: Polyketide sugar unit biosynthesis - Pseudomonas oryzihabitans PRS08-11306
KEGG pathway ppsl00523
Organism: Pseudomonas oryzihabitans PRS08-11306 (Prokaryotes > Bacteria > other Gammaproteobacteria > Pseudomonas)
The steps and any description are KEGG's general ones. This genome's genes are matched to them by orthology.
Class: Metabolism > Metabolism of terpenoids and polyketides

dTDP-L-Rha biosynthesis, Glc-1P => dTDP-L-Rha (module M00793, complete in this genome):
Step 1: D-Glucose 1-phosphate => dTDP-glucose. dTTP + D-Glucose 1-phosphate <=> Diphosphate + dTDP-glucose (R02328, EC 2.7.7.24). Catalysed by glucose-1-phosphate thymidylyltransferase: BJP27_06445.
Step 2: dTDP-glucose => dTDP-4-oxo-6-deoxy-D-glucose. dTDP-glucose <=> dTDP-4-oxo-6-deoxy-D-glucose + H2O (R06513, EC 4.2.1.46). Catalysed by dTDP-glucose 4,6-dehydratase: BJP27_06450.
Step 3: dTDP-4-oxo-6-deoxy-D-glucose <=> dTDP-4-dehydro-beta-L-rhamnose (R06514, EC 5.1.3.13). Catalysed by dTDP-4-dehydrorhamnose 3,5-epimerase: BJP27_06440.
Step 4: dTDP-4-dehydro-beta-L-rhamnose => dTDP-L-rhamnose. dTDP-L-rhamnose + NADP+ <=> dTDP-4-dehydro-beta-L-rhamnose + NADPH + H+ (R02777, EC 1.1.1.133). Catalysed by dTDP-4-dehydrorhamnose reductase: BJP27_06435, BJP27_11890, BJP27_22520, BJP27_23455.

Modules complete in this genome:
- dTDP-L-Rha biosynthesis, Glc-1P => dTDP-L-Rha (M00793)
